A KEGG organism pathway
Organism: Octadecabacter arcticus (Prokaryotes > Bacteria > Alphaproteobacteria > Octadecabacter)
Projected from a reference pathway through KEGG orthologs, so not all of it need apply to this organism.

Reaction sequence 1:
(1) Acetyl-CoA + Oxaloacetate <=> Citrate. Citrate + CoA <=> Acetyl-CoA + H2O + Oxaloacetate (R00351, EC 2.3.3.1). Catalysed by citrate synthase: gltA (OA238_c12070).
(2) Citrate <=> Isocitrate. Citrate <=> cis-Aconitate + H2O (R01325, EC 4.2.1.3). Catalysed by aconitate hydratase: OA238_160p0470, acnA (OA238_c10380). Then: Isocitrate <=> cis-Aconitate + H2O (R01900, EC 4.2.1.3). Catalysed by aconitate hydratase: OA238_160p0470, acnA. Alternatively: Citrate <=> Isocitrate (R01324, EC 4.2.1.3). Catalysed by aconitate hydratase: OA238_160p0470, acnA.
(3) Isocitrate => 2-Oxoglutarate. Isocitrate + NADP+ <=> Oxalosuccinate + NADPH + H+ (R01899, EC 1.1.1.42). Catalysed by isocitrate dehydrogenase: icd2 (OA238_c13870), icd1 (OA238_c32820). Then: Oxalosuccinate <=> 2-Oxoglutarate + CO2 (R00268, EC 1.1.1.42). Catalysed by isocitrate dehydrogenase: icd2, icd1. Alternatively: Isocitrate + NADP+ <=> 2-Oxoglutarate + CO2 + NADPH + H+ (R00267, EC 1.1.1.42). Catalysed by isocitrate dehydrogenase: icd2, icd1.
(4) 2-Oxoglutarate + Enzyme N6-(lipoyl)lysine => [Dihydrolipoyllysine-residue succinyltransferase] S-succinyldihydrolipoyllysine. 2-Oxoglutarate + Thiamin diphosphate <=> 3-Carboxy-1-hydroxypropyl-ThPP + CO2 (R00621, EC 1.2.4.2). Catalysed by 2-oxoglutarate dehydrogenase E1 component: sucA (OA238_c04180). Then: 3-Carboxy-1-hydroxypropyl-ThPP + Enzyme N6-(lipoyl)lysine <=> [Dihydrolipoyllysine-residue succinyltransferase] S-succinyldihydrolipoyllysine + Thiamin diphosphate (R03316, EC 1.2.4.2). Catalysed by 2-oxoglutarate dehydrogenase E1 component: sucA. Alternatively: 2-Oxoglutarate + Enzyme N6-(lipoyl)lysine <=> [Dihydrolipoyllysine-residue succinyltransferase] S-succinyldihydrolipoyllysine + CO2 (R01700, EC 1.2.4.2). Catalysed by 2-oxoglutarate dehydrogenase E1 component: sucA.
(5) [Dihydrolipoyllysine-residue succinyltransferase] S-succinyldihydrolipoyllysine <=> Succinyl-CoA + Enzyme N6-(dihydrolipoyl)lysine. Succinyl-CoA + Enzyme N6-(dihydrolipoyl)lysine <=> CoA + [Dihydrolipoyllysine-residue succinyltransferase] S-succinyldihydrolipoyllysine (R02570, EC 2.3.1.61). Catalysed by 2-oxoglutarate dehydrogenase E2 component (dihydrolipoamide succinyltransferase): sucB (OA238_c04170).
(6) Enzyme N6-(dihydrolipoyl)lysine <=> Enzyme N6-(lipoyl)lysine. Enzyme N6-(dihydrolipoyl)lysine + NAD+ <=> Enzyme N6-(lipoyl)lysine + NADH + H+ (R07618, EC 1.8.1.4). Catalysed by dihydrolipoyl dehydrogenase: lpdA1 (OA238_c04150), lpdA2 (OA238_c11670), lpdA4 (OA238_c43210).
(7) Succinyl-CoA <=> Succinate. ATP + Succinate + CoA <=> ADP + Orthophosphate + Succinyl-CoA (R00405, EC 6.2.1.5). Catalysed by succinyl-CoA synthetase alpha subunit: sucD (OA238_c04190); succinyl-CoA synthetase beta subunit: sucC (OA238_c04200).
(8) Succinate <=> Fumarate. Quinone + Succinate <=> Hydroquinone + Fumarate (R02164, EC 1.3.5.1). Catalysed by succinate dehydrogenase flavoprotein subunit: sdhA (OA238_c04320); succinate dehydrogenase iron-sulfur subunit: sdhB (OA238_160p0460), sdhB (OA238_c04340); succinate dehydrogenase cytochrome b subunit: sdhC (OA238_c04300); succinate dehydrogenase membrane anchor subunit: sdhD (OA238_c04310).
(9) Fumarate <=> (S)-Malate. (S)-Malate <=> Fumarate + H2O (R01082, EC 4.2.1.2). Catalysed by fumarate hydratase, class II: fumC (OA238_c12860).
(10) (S)-Malate <=> Oxaloacetate. (S)-Malate + NAD+ <=> Oxaloacetate + NADH + H+ (R00342, EC 1.1.1.37). Catalysed by malate dehydrogenase: mdh (OA238_c04210).

Reaction sequence 2:
(1) Pyruvate + Thiamin diphosphate => 2-(alpha-Hydroxyethyl)thiamine diphosphate. Pyruvate + Thiamin diphosphate <=> 2-(alpha-Hydroxyethyl)thiamine diphosphate + CO2 (R00014, EC 1.2.4.1). Catalysed by pyruvate dehydrogenase E1 component subunit alpha: pdhA (OA238_c11040); pyruvate dehydrogenase E1 component subunit beta: pdhB (OA238_c11030); pyruvate dehydrogenase E1 component: OA238_160p1370.
(2) 2-(alpha-Hydroxyethyl)thiamine diphosphate + Enzyme N6-(lipoyl)lysine <=> [Dihydrolipoyllysine-residue acetyltransferase] S-acetyldihydrolipoyllysine + Thiamin diphosphate (R03270, EC 1.2.4.1). Catalysed by pyruvate dehydrogenase E1 component subunit alpha: pdhA; pyruvate dehydrogenase E1 component subunit beta: pdhB; pyruvate dehydrogenase E1 component: OA238_160p1370.
(3) [Dihydrolipoyllysine-residue acetyltransferase] S-acetyldihydrolipoyllysine <=> Acetyl-CoA + Enzyme N6-(dihydrolipoyl)lysine. Acetyl-CoA + Enzyme N6-(dihydrolipoyl)lysine <=> CoA + [Dihydrolipoyllysine-residue acetyltransferase] S-acetyldihydrolipoyllysine (R02569, EC 2.3.1.12). Catalysed by pyruvate dehydrogenase E2 component (dihydrolipoyllysine-residue acetyltransferase): pdhC1 (OA238_c11020), pdhC2 (OA238_c43220).
* Alternative to steps 1-3: Pyruvate => Acetyl-CoA. Pyruvate + CoA + NAD+ <=> Acetyl-CoA + CO2 + NADH + H+ (R00209, EC 1.2.1.104). Catalysed by pyruvate dehydrogenase E1 component subunit alpha: pdhA; pyruvate dehydrogenase E1 component subunit beta: pdhB; pyruvate dehydrogenase E1 component: OA238_160p1370; dihydrolipoyl dehydrogenase: lpdA1, lpdA2, lpdA4; pyruvate dehydrogenase E2 component (dihydrolipoyllysine-residue acetyltransferase): pdhC1, pdhC2.
(4) Enzyme N6-(dihydrolipoyl)lysine <=> Enzyme N6-(lipoyl)lysine. Reaction R07618 (lpdA1, lpdA2, lpdA4), as in step 6 of reaction sequence 1.

Further reactions:
* Oxaloacetate => Phosphoenolpyruvate. ATP + Oxaloacetate <=> ADP + Phosphoenolpyruvate + CO2 (R00341, EC 4.1.1.49). Catalysed by phosphoenolpyruvate carboxykinase (ATP): pckA (OA238_c02270).
* Pyruvate => Oxaloacetate. ATP + Pyruvate + HCO3- <=> ADP + Orthophosphate + Oxaloacetate (R00344, EC 6.4.1.1). Catalysed by pyruvate carboxylase: pyc (OA238_c07690).

Compounds on the reference map, across all species:
Pyruvate; Acetyl-CoA; 2-Oxoglutarate; Oxaloacetate; Succinate; Thiamin diphosphate; Phosphoenolpyruvate; Succinyl-CoA; Fumarate; (S)-Malate; Citrate; Isocitrate; cis-Aconitate; 2-(alpha-Hydroxyethyl)thiamine diphosphate; Oxalosuccinate; 3-Carboxy-1-hydroxypropyl-ThPP; Enzyme N6-(lipoyl)lysine; Enzyme N6-(dihydrolipoyl)lysine; [Dihydrolipoyllysine-residue succinyltransferase] S-succinyldihydrolipoyllysine; [Dihydrolipoyllysine-residue acetyltransferase] S-acetyldihydrolipoyllysine

The pathway described above: Citrate cycle (TCA cycle) - Octadecabacter arcticus
KEGG pathway oar00020
Class: Metabolism > Carbohydrate metabolism

The citrate cycle (TCA cycle, Krebs cycle) is an important aerobic pathway for the final steps of the oxidation of carbohydrates and fatty acids. The cycle starts with acetyl-CoA, the activated form of acetate, derived from glycolysis and pyruvate oxidation for carbohydrates and from beta oxidation of fatty acids. The two-carbon acetyl group in acetyl-CoA is transferred to the four-carbon compound of oxaloacetate to form the six-carbon compound of citrate. In a series of reactions two carbons in citrate are oxidized to CO2 and the reaction pathway supplies NADH for use in the oxidative phosphorylation and other metabolic processes. The pathway also supplies important precursor metabolites including 2-oxoglutarate. At the end of the cycle the remaining four-carbon part is transformed back to oxaloacetate. According to the genome sequence data, many organisms seem to lack genes for the full cycle, but contain genes for specific segments.

Modules complete in this genome:
* Citrate cycle, first carbon oxidation, oxaloacetate => 2-oxoglutarate (M00010)
* Citrate cycle, second carbon oxidation, 2-oxoglutarate => oxaloacetate (M00011)
* Gluconeogenesis, oxaloacetate => fructose-6P (M00003)
* Citrate cycle (TCA cycle, Krebs cycle) (M00009)
* Pyruvate oxidation, pyruvate => acetyl-CoA (M00307)

Related pathways:
* Glycolysis / Gluconeogenesis; Ascorbate and aldarate metabolism; Fatty acid biosynthesis; Fatty acid degradation; Oxidative phosphorylation; Arginine biosynthesis; Alanine, aspartate and glutamate metabolism; Valine, leucine and isoleucine degradation; Tyrosine metabolism; D-Amino acid metabolism; Glyoxylate and dicarboxylate metabolism
